Organism: Glycomyces paridis. Proteins placed by automatic annotation (unreviewed entries).

Sub-pathway: 2-dehydro-3-deoxy-D-gluconate from pectin
Step 1 of 5: pectinesterase (EC 3.1.1.11). Genes: E9998_22825 (A0A4S8P056)
  [(1->4)-alpha-D-galacturonosyl methyl ester](n) + n H2O = [(1->4)-alpha-D-galacturonosyl](n) + n methanol + n H(+) [RHEA:22380]

Pathway: pectin degradation (glycan metabolism) in Glycomyces paridis.
